# Lysine biosynthesis - Bradyrhizobium yuanmingense CB1024
KEGG pathway byu00300
Organism: Bradyrhizobium yuanmingense CB1024 (Prokaryotes > Bacteria > Alphaproteobacteria > Hyphomicrobiales)
The steps and any description are KEGG's general ones. This genome's genes are matched to them by orthology.
Only part of this genome's gene assignments is listed here.
Class: Metabolism > Amino acid metabolism

[Lysine biosynthesis, succinyl-DAP pathway, aspartate => lysine (module M00016, complete in this genome)]
(1) L-Aspartate => 4-Phospho-L-aspartate. Reaction R00480.
(2) 4-Phospho-L-aspartate => L-Aspartate 4-semialdehyde. Reaction R02291.
(3) L-Aspartate 4-semialdehyde => (2S,4S)-4-Hydroxy-2,3,4,5-tetrahydrodipicolinate. Reaction R10147.
(4) (2S,4S)-4-Hydroxy-2,3,4,5-tetrahydrodipicolinate => 2,3,4,5-Tetrahydrodipicolinate. 2,3,4,5-Tetrahydrodipicolinate + NAD+ + H2O <=> (2S,4S)-4-Hydroxy-2,3,4,5-tetrahydrodipicolinate + NADH + H+ (R04198, EC 1.17.1.8). Catalysed by 4-hydroxy-tetrahydrodipicolinate reductase: dapB (N2605_34895). Alternatively: 2,3,4,5-Tetrahydrodipicolinate + NADP+ + H2O <=> (2S,4S)-4-Hydroxy-2,3,4,5-tetrahydrodipicolinate + NADPH + H+ (R04199, EC 1.17.1.8). Catalysed by 4-hydroxy-tetrahydrodipicolinate reductase: dapB.
(5) 2,3,4,5-Tetrahydrodipicolinate => N-Succinyl-2-L-amino-6-oxoheptanedioate. Succinyl-CoA + 2,3,4,5-Tetrahydrodipicolinate + H2O <=> CoA + N-Succinyl-2-L-amino-6-oxoheptanedioate (R04365, EC 2.3.1.117). Catalysed by 2,3,4,5-tetrahydropyridine-2,6-dicarboxylate N-succinyltransferase: dapD (N2605_01490).
(6) N-Succinyl-2-L-amino-6-oxoheptanedioate <=> N-Succinyl-LL-2,6-diaminoheptanedioate. N-Succinyl-LL-2,6-diaminoheptanedioate + 2-Oxoglutarate <=> N-Succinyl-2-L-amino-6-oxoheptanedioate + L-Glutamate (R04475, EC 2.6.1.17). Catalysed by acetylornithine/N-succinyldiaminopimelate aminotransferase: N2605_32540; N-succinyldiaminopimelate aminotransferase: N2605_13390.
(7) N-Succinyl-LL-2,6-diaminoheptanedioate => LL-2,6-Diaminoheptanedioate. Reaction R02734.
(8) LL-2,6-Diaminoheptanedioate <=> meso-2,6-Diaminoheptanedioate (R02735, EC 5.1.1.7). Catalysed by diaminopimelate epimerase: dapF (N2605_35640).
(9) meso-2,6-Diaminoheptanedioate => L-Lysine. Reaction R00451.

[Modules complete in this genome]
  Lysine biosynthesis, succinyl-DAP pathway, aspartate => lysine (M00016)
